L-threonine biosynthesis in Cuscuta campestris

Class: Amino-acid biosynthesis. Proteins placed by automatic annotation (unreviewed entries).

Sub-pathway: L-threonine from L-aspartate
Step 1 of 5: aspartate kinase (EC 2.7.2.4). Genes: CCAM_LOCUS22806 (A0A484LWV6), CCAM_LOCUS32292 (A0A484MQQ7)
  L-aspartate + ATP = 4-phospho-L-aspartate + ADP [RHEA:23776]
Step 1 of 5: aspartate kinase (EC 2.7.2.4); homoserine dehydrogenase (EC 1.1.1.3). Genes: CCAM_LOCUS2123 (A0A484KAT3), CCAM_LOCUS36077 (A0A484MZ45)
  L-aspartate + ATP = 4-phospho-L-aspartate + ADP [RHEA:23776]
  L-homoserine + NADP(+) = L-aspartate 4-semialdehyde + NADPH + H(+) [RHEA:15761]
Step 2 of 5: aspartate-semialdehyde dehydrogenase (EC 1.2.1.11). Genes: CCAM_LOCUS7368 (A0A484KU78), CCAM_LOCUS11598 (A0A484L0V7)
  L-aspartate 4-semialdehyde + phosphate + NADP(+) = 4-phospho-L-aspartate + NADPH + H(+) [RHEA:24284]
Step 3 of 5: homoserine dehydrogenase (EC 1.1.1.3). Genes: CCAM_LOCUS35859 (A0A484MZ24), CCAM_LOCUS37222 (A0A484N4N3)
  L-homoserine + NADP(+) = L-aspartate 4-semialdehyde + NADPH + H(+) [RHEA:15761]
Step 4 of 5: homoserine kinase (EC 2.7.1.39). Genes: CCAM_LOCUS11890 (A0A484L1D8), CCAM_LOCUS35358 (A0A484MXH9)
  L-homoserine + ATP = O-phospho-L-homoserine + ADP + H(+) [RHEA:13985]
Step 5 of 5: threonine synthase (EC 4.2.3.1). Genes: CCAM_LOCUS2234 (A0A484K6M3), CCAM_LOCUS36197 (A0A484MZG2)
  O-phospho-L-homoserine + H2O = L-threonine + phosphate [RHEA:10840]
